One subsystem of EMBL GEMs Alcanivorax borkumensis SK2, a genome-scale metabolic model of Alcanivorax borkumensis SK2: 3 reactions and 2 genes.
The model file names no subsystems; reactions are grouped by the subsystem or pathway that their identifiers have in BiGG, VMH, KEGG or MetaCyc, so a group may be only a fragment of its pathway.

1. HSDx, EC 1.1.1.3
   L-Homoserine + Nicotinamide adenine dinucleotide <-> L-Aspartate 4-semialdehyde + H+ + Nicotinamide adenine dinucleotide - reduced  (cytosol)
   Genes: WP_011588090.1

2. L-allo-Threonine Aldolase, EC 4.1.2.5
   L-Allo-threonine -> Acetaldehyde + Glycine  (cytosol)
   Genes: WP_011589454.1

3. Threonine aldolase, EC 4.1.2.5
   L-Threonine -> Acetaldehyde + Glycine  (cytosol)
   Genes: WP_011589454.1

Genes: WP_011588090.1, WP_011589454.1

Subsystem: Glycine, serine, alanine, and threonine metabolism